KBase model GCF_001262075.1: Cysteine and methionine metabolism
Organism: Ottowia sp. oral taxon 894
12 reactions and 17 genes.
The model file names no subsystems; reactions are grouped by the subsystem or pathway that their identifiers have in BiGG, VMH, KEGG or MetaCyc, so a group may be only a fragment of its pathway.

1. acetyl-CoA:L-serine O-acetyltransferase (rxn00423_c0), EC 2.3.1.30
   Acetyl-CoA + L-Serine -> CoA + O-Acetyl-L-serine  (cytosol)
   Genes: ADJ79_RS08810

2. O3-acetyl-L-serine:hydrogen-sulfide 2-amino-2-carboxyethyltransferase (rxn00649_c0), EC 2.5.1.47, 2.5.1.65
   H2S + O-Acetyl-L-serine -> Acetate + L-Cysteine  (cytosol)
   Genes: ADJ79_RS06275 or ADJ79_RS10075

3. L-Cysteine hydrogen-sulfide-lyase (deaminating; pyruvate-forming) (rxn00566_c0), EC 4.1.99.1, 4.4.1.1, 4.4.1.28
   H2O + L-Cysteine -> NH3 + Pyruvate + H+ + H2S  (cytosol)
   Genes: ADJ79_RS09425

4. O4-succinyl-L-homoserine:hydrogen sulfide S-(3-amino-3-carboxypropyl)transferase (rxn05957_c0), EC 2.5.1.-, 2.5.1.48
   H2S + O-Succinyl-L-homoserine -> Succinate + Homocysteine  (cytosol)
   Genes: ADJ79_RS06375

5. 5-Methyltetrahydropteroyltri-L-glutamate:L-homocysteine S-methyltransferase (rxn03052_c0), EC 2.1.1.14
   Homocysteine + 5-Methyltetrahydropteroyltri-L-glutamate <-> L-Methionine + Tetrahydropteroyltri-L-glutamate  (cytosol)
   Genes: ADJ79_RS03920 and ADJ79_RS03925

6. ATP:L-methionine S-adenosyltransferase (rxn00126_c0), EC 2.5.1.6
   H2O + ATP + L-Methionine -> Phosphate + PPi + S-Adenosyl-L-methionine + H+  (cytosol)
   Genes: ADJ79_RS04415

7. L-methionine:oxidized-thioredoxin S-oxidoreductase (rxn06077_c0), EC 1.8.4.13, 1.8.4.14
   H2O + L-Methionine + trdox <-> L-Methionine S-oxide + trdrd  (cytosol)
   Genes: ADJ79_RS11900

8. O-acetyl-L-homoserine acetate-lyase (L-homocysteine forming) (rxn06078_c0)
   H2S2O3 + O-Acetyl-L-homoserine + trdrd -> Acetate + H+ + Sulfite + Homocysteine + trdox  (cytosol)
   Genes: ADJ79_RS06375

9. 5-Methyltetrahydrofolate:L-homocysteine S-methyltransferase (rxn00693_c0), EC 2.1.1.13
   Homocysteine + 5-Methyltetrahydrofolate <-> L-Methionine + Tetrahydrofolate  (cytosol)
   Genes: ADJ79_RS05660 and ADJ79_RS05730 and ADJ79_RS03160 and ADJ79_RS05675

10. S-Adenosyl-L-homocysteine hydrolase (rxn00141_c0), EC 3.3.1.1
   H2O + S-Adenosyl-homocysteine <-> Homocysteine + Adenosine  (cytosol)
   Genes: ADJ79_RS04225 and ADJ79_RS09470 and ADJ79_RS12765

11. O-acetyl-L-homoserine:hydrogen sulfide S-(3-amino-3-carboxypropyl)transferase (rxn00952_c0), EC 2.5.1.49, 4.2.99.10
   H2S + O-Acetyl-L-homoserine -> Acetate + Homocysteine  (cytosol)
   Genes: ADJ79_RS06375

12. Acetyl-CoA:L-homoserine O-acetyltransferase (rxn01303_c0), EC 2.3.1.31
   Acetyl-CoA + L-Homoserine -> CoA + O-Acetyl-L-homoserine  (cytosol)
   Genes: ADJ79_RS05640